# Protein modification > phosphorylation > protein kinase (Haspin)

Organism: Quercus lobata
Source: MapMan bin assignment (PLAZA 5.0)

Genes assigned to this bin (1):
- HASPIN (Protein kinase superfamily protein)

Identifier: 18.4.11
Parent bin: Protein modification > phosphorylation
